MapMan bin: Cell cycle organisation > DNA replication > telomere replication > telomere integrity maintenance complex > component STN1
Species: Oropetium thomaeum
Database: MapMan bin assignment (PLAZA 5.0)
Identifier: 13.2.5.2.1
Parent bin: Cell cycle organisation > DNA replication > telomere replication > telomere integrity maintenance complex

Genes assigned to this bin (1):
- Ot_Chr4_g19653
